Fatty acids biosynthesis in Candidatus Pseudothioglobus singularis PS1

Genome GCF_001281385.1 (Gammaproteobacteria); 15 of 15 orthologous groups present.

- AccA, Acetyl-CoA carboxylase alpha subunit (COG0825; EC 6.4.1.2): W908_RS00850 (WP_053819565.1, 316 aa)
- AccB, Biotin carboxyl carrier protein (COG0511): W908_RS00195 (WP_053819467.1, 151 aa), W908_RS06685 (WP_053820463.1, 599 aa)
- AccC, Biotin carboxylase (COG0439; EC 6.3.4.14): W908_RS00190 (WP_053819466.1, 450 aa)
- AccD, Acetyl-CoA carboxylase beta subunit (COG0777; EC 6.4.1.2): W908_RS07805 (WP_020027098.1, 283 aa)
- FabD, Malonyl CoA-acyl carrier protein transacylase (COG0331; EC 2.3.1.39): W908_RS07150 (WP_053820541.1, 311 aa)
- FabH, 3-oxoacyl-[acyl-carrier-protein] synthase III (COG0332; EC 2.3.1.41;EC 2.3.1.180): W908_RS03860 (WP_053820005.1, 314 aa)
- FabG, 3-oxoacyl-[acyl-carrier-protein] reductase (COG1028; EC 1.1.1.100): W908_RS00360 (WP_020023666.1, 203 aa), W908_RS00400 (WP_053819491.1, 256 aa), W908_RS00510 (WP_053819512.1, 248 aa), W908_RS00515 (WP_053819513.1, 255 aa), W908_RS01080 (WP_020026571.1, 253 aa), W908_RS01615 (WP_053819670.1, 255 aa), W908_RS03500 (WP_053819950.1, 239 aa), W908_RS03950 (WP_053820018.1, 249 aa), W908_RS05165 (WP_053820216.1, 256 aa), W908_RS07005 (WP_053820514.1, 657 aa), W908_RS07145 (WP_053820540.1, 246 aa), W908_RS08135 (WP_053820677.1, 238 aa)
- FabA, 3-hydroxymyristoyl/3-hydroxydecanoyl-[acyl carrier protein] dehydratase (COG0764; EC 4.2.1.59): W908_RS04190 (WP_053820054.1, 148 aa), W908_RS07660 (WP_020023761.1, 170 aa)
- FabI, Enoyl-[acyl-carrier-protein] reductase (COG0623; EC 1.3.1.9): W908_RS05815 (WP_053820322.1, 261 aa)
- FabB, 3-oxoacyl-[acyl-carrier-protein] synthase (COG0304; EC 2.3.1.41): W908_RS04140 (WP_053820047.1, 413 aa), W908_RS07665 (WP_053820618.1, 408 aa)
- PaaJ, Acetyl-CoA acetyltransferase (COG0183; EC 2.3.1.9): W908_RS01530 (WP_053819657.1, 395 aa), W908_RS03145 (WP_053819890.1, 395 aa)
- FadB, 3-hydroxyacyl-CoA dehydrogenase (COG1250; EC 1.1.1.35): W908_RS00120 (WP_053819456.1, 764 aa), W908_RS00370 (WP_053819487.1, 490 aa), W908_RS01525 (WP_053819656.1, 812 aa)
- CaiD, Enoyl-CoA hydratase/carnithine racemase (COG1024; EC 4.2.1.17;EC 4.2.1.149): W908_RS00120 (WP_053819456.1, 764 aa), W908_RS01525 (WP_053819656.1, 812 aa), W908_RS01600 (WP_020023907.1, 261 aa), W908_RS08460 (WP_053820731.1, 274 aa)
- CaiA, Acyl-CoA dehydrogenase (COG1960; EC 1.3.99.-): W908_RS00110 (WP_053819454.1, 584 aa), W908_RS01520 (WP_053819655.1, 818 aa), W908_RS01590 (WP_053819667.1, 385 aa)
- AcpP, Acyl carrier protein (COG0236): W908_RS04145 (WP_020024381.1, 75 aa)
